Bile acid metabolism in Collinsella tanakaei YIT 12063
Subsystem of AGORA2 Collinsella tanakaei YIT 12063, a genome-scale metabolic model of Collinsella tanakaei YIT 12063, version 2.01. It holds 4 reactions and 1 gene.

1. Glycochenodeoxycholate hydrolysis by bile salt hydrolase (EC 3.5.1.24) (GCDCHOLBHSe)
   glycochenodeoxycholate + H2O => chenodeoxycholate + Glycine + H+  (extracellular space)
   Genes: 742742.3.2104.peg

2. Glycocholate hydrolysis by bile salt hydrolase (EC 3.5.1.24) (GCHOLBHSe)
   glycocholate + H2O => Cholate + Glycine + H+  (extracellular space)
   Genes: 742742.3.2104.peg

3. Taurochenodeoxycholate hydrolysis by bile salt hydrolase (EC 3.5.1.24, EC 3.5.1.74) (TCDCHOLBHSe)
   H2O + taurochenodeoxycholate => chenodeoxycholate + H+ + Taurine  (extracellular space)
   Genes: 742742.3.2104.peg

4. Taurocholate hydrolysis by bile salt hydrolase (EC 3.5.1.24) (TCHOLBHSe)
   H2O + taurocholate => Cholate + H+ + Taurine  (extracellular space)
   Genes: 742742.3.2104.peg